Glycerol degradation via glycerol kinase pathway in Halolactibacillus alkaliphilus

Class: Polyol metabolism. Proteins placed by automatic annotation (unreviewed entries).

Sub-pathway: sn-glycerol 3-phosphate from glycerol
Step 1 of 1: glycerol kinase (EC 2.7.1.30). Genes: glpK (HAL01_15330, A0A511X2B1)
  glycerol + ATP = sn-glycerol 3-phosphate + ADP + H(+) [RHEA:21644]

Sub-pathway: glycerone phosphate from sn-glycerol 3-phosphate (anaerobic route)
Step 1 of 1: glycerol-3-phosphate dehydrogenase (EC 1.1.5.3). Genes: glpD (HAL01_09810, A0A511X0N6)
  a quinone + sn-glycerol 3-phosphate = dihydroxyacetone phosphate + a quinol [RHEA:18977]
